Organism: Glycine max
Source: MapMan bin assignment (PLAZA 5.0)

Genes assigned to this bin (2):
- LOC100784662 (cycloartenol synthase)
- LOC548054 (cycloartenol synthase)

MapMan bin: Secondary metabolism > terpenoids > cycloartenol biosynthesis > cycloartenol synthase
Identifier: 9.1.5.3
Parent bin: Secondary metabolism > terpenoids > cycloartenol biosynthesis
